Organism: Solanum tuberosum. PlantSEED functional roles with their genes and reactions; genes were assigned by protein similarity to curated Arabidopsis enzymes.

Choline kinase (EC 2.7.1.32)
  genes: PGSC0003DMP400036627, PGSC0003DMP400043514
  ATP + Choline <=> ADP + H+ + Phosphocholine
Cholinephosphate cytidylyltransferase (EC 2.7.7.15)
  genes: PGSC0003DMP400016685
  CTP + H+ + Phosphocholine <=> PPi + CDPcholine
Diacylglycerol cholinephosphotransferase (EC 2.7.8.2)
  genes: PGSC0003DMP400064641, PGSC0003DMP400013306
  CDPcholine + 1,2-Diacyl-sn-glycerol <=> CMP + H+ + Lecithin
Phosphoethanolamine N-methyltransferase (EC 2.1.1.103)
  genes: PGSC0003DMP400050163, PGSC0003DMP400025476, PGSC0003DMP400010211
  S-Adenosyl-L-methionine + Phosphoethanolamine <=> S-Adenosyl-homocysteine + H+ + N-Methylethanolamine phosphate
  S-Adenosyl-homocysteine + H+ + Phosphocholine => S-Adenosyl-L-methionine + Phosphodimethylethanolamine
  S-Adenosyl-L-methionine + N-Methylethanolamine phosphate <=> S-Adenosyl-homocysteine + H+ + Phosphodimethylethanolamine
Phosphatidyl-N-methylethanolamine N-methyltransferase (EC 2.1.1.71)
  genes: PGSC0003DMP400049594
  S-Adenosyl-L-methionine + CPD-160 <=> S-Adenosyl-homocysteine + H+ + Lecithin
  S-Adenosyl-L-methionine + CPD-405 <=> S-Adenosyl-homocysteine + H+ + CPD-160

PlantSEED subsystem: Phosphatidylcholine biosynthesis.
Class: Lipids
MetaCyc pathways covered: phosphatidylcholine biosynthesis I; phosphatidylcholine biosynthesis II; phosphatidylcholine biosynthesis III; phosphatidylcholine biosynthesis IV